AGORA2 Thermus scotoductus SA 01, a genome-scale metabolic model of Thermus scotoductus SA 01: subsystems with one or two reactions

- 3-hydroxypropanoyl-CoA(4-) ⇌ H2O + acryloyl-CoA(4-) in the cytosol. 3-Hydroxypropionyl-CoA hydro-lyase, encoded by TSC_RS04060 or TSC_RS02715 or TSC_RS01300 or TSC_RS11090.
Subsystem: Carbon fixation pathways in prokaryotes

- 4-nitrophenyl phosphate(2-) + H2O → H+ + phosphate + 4-Hydroxynitrobenzene, p-Nitrophenol in the cytosol. 4-Nitrophenyl phosphate phosphohydrolase (EC 3.1.3.1, 3.1.3.2, 3.1.3.41), encoded by TSC_RS03910.
- Benzamide + H2O → benzoate + Ammonium in the cytosol. Acylamide aminohydrolase (EC 3.5.1.4), encoded by TSC_RS06690.
Subsystem: Aminobenzoate degradation

- Holocarboxylase (biotin covalent bound to Lys residue of apoC) + ATP + Bicarbonate → ADP + Carboxybiotin-carboxyl-carrier protein + H+ + phosphate in the cytosol. biotin-carboxyl-carrier-protein:carbon-dioxide ligase (ADP-forming), encoded by TSC_RS04810 and unknown gene and TSC_RS01195 and TSC_RS04815.
Subsystem: Biotin metabolism

- Benzamide [extracellular space] ⇌ Benzamide [periplasm]. Benzamide diffusion extracellular to periplasm, no gene assigned.
- H+ + NADH + 2 Nitric oxide ⇌ H2O + Nitrous oxide + NAD+ in the cytosol. NADH:flavorubredoxin oxidoreductase, reversible (EC 1.7.99.7), encoded by TSC_RS08630 or TSC_RS08625.
Subsystem: Transport, extracellular

- dTTP + D-Glucose 1-phosphate + H+ → dTDP-glucose(2-) + Diphosphate in the cytosol. Glucose-1-Phosphate Thymidylyltransferase (EC 2.7.7.24), encoded by TSC_RS01200.
Subsystem: Nucleotide sugar metabolism

- H2O + Lactulose → D-Fructose + D-Galactose in the cytosol. B-galactosidase (Lactulose), encoded by 743525.8.1861_12.peg.
Subsystem: Heparan sulfate degradation

- L-Glutamyl-tRNA(Glu) + H+ + NADPH → L-Glutamate 1-semialdehyde + NADP+ + tRNA (Glu) in the cytosol. glutamyl-tRNA reductase (EC 1.2.1.70), encoded by TSC_RS10650.
- ATP + L-glutamate + tRNA (Glu) → AMP + L-Glutamyl-tRNA(Glu) + Diphosphate in the cytosol. Glutamyl-tRNA synthetase (EC 6.1.1.17), encoded by TSC_RS02780.
Subsystem: tRNA Charging

- GTP + H2O → 7,8-dihydroneopterin 3-triphosphate(4-) + Formate + H+ in the cytosol. GTP Cyclohydrolase I (EC 3.5.4.16), encoded by TSC_RS11825.
- 4a-hydroxytetrahydrobiopterin → 6,7-dihydrobiopterin + H2O in the cytosol. Tetrahydrobiopterin-4A-Carbinolamine Dehydratase, encoded by TSC_RS02125.
Subsystem: Tetrahydrobiopterin metabolism

- CO2 + H2O ⇌ H+ + Bicarbonate in the cytosol. Carboxylic Acid Dissociation (EC 4.2.1.1), no gene assigned.
Subsystem: Miscellaneous

- Homoisocitrate (iMM904) + NAD+ ⇌ H+ + NADH + Oxaloglutarate (iMM904) in the cytosol. (1R,2S)-1-hydroxybutane-1,2,4-tricarboxylate:NAD+ oxidoreductase, encoded by TSC_RS10125.
Subsystem: 2-Oxocarboxylic acid metabolism

- Isopentenyl diphosphate ⇌ Dimethylallyl diphosphate in the cytosol. Isopentenyl-Diphosphate D-Isomerase (EC 5.3.3.2), encoded by TSC_RS06320.
Subsystem: Squalene and cholesterol synthesis

- Ferricytochrome c + H2O + Nitric oxide ⇌ Ferrocytochrome C + 2 H+ + Nitrite in the cytosol. Cytochrome cd1 nitrite reductase (EC:1.7.2.1), encoded by TSC_RS08615.
Subsystem: Nitrogen metabolism

- H+ + Oxaloglutarate (iMM904) → 2-oxoadipate(2-) + CO2 in the cytosol. non-enzymatic reaction, encoded by TSC_RS10125.
Subsystem: Others

- H2O + Diphosphate → H+ + 2 phosphate in the cytosol. Inorganic Diphosphatase (EC 3.6.1.1), encoded by TSC_RS12290.
Subsystem: Oxidative phosphorylation

- 2 H+ + 2 superoxide → Hydrogen peroxide + O2 in the cytosol. Superoxide Dismutase (EC 1.15.1.1), encoded by TSC_RS04095.
- Hydrogen peroxide + Reduced thioredoxin → 2 H2O + Oxidized thioredoxin in the cytosol. hydrogen peroxide reductase (thioredoxin) (EC 1.11.1.7), encoded by TSC_RS01760 or TSC_RS10360 or TSC_RS08400.
Subsystem: ROS detoxification